# Sulfur metabolism - Kluyvera cryocrescens
KEGG pathway kcy00920
Organism: Kluyvera cryocrescens (Prokaryotes > Bacteria > Enterobacteria > Kluyvera)
The steps and any description are KEGG's general ones. This genome's genes are matched to them by orthology.
Class: Metabolism > Energy metabolism

[Assimilatory sulfate reduction, sulfate => H2S (module M00176, complete in this genome)]
1. Sulfate <=> Adenylyl sulfate. ATP + Sulfate <=> Diphosphate + Adenylyl sulfate (R00529, EC 2.7.7.4). Catalysed by sulfate adenylyltransferase subunit 1: cysN (RIN60_04795); sulfate adenylyltransferase subunit 2: cysD (RIN60_04790).
2. Adenylyl sulfate => 3'-Phosphoadenylyl sulfate. ATP + Adenylyl sulfate <=> ADP + 3'-Phosphoadenylyl sulfate (R00509, EC 2.7.1.25). Catalysed by adenylylsulfate kinase: cysC (RIN60_04800).
3. 3'-Phosphoadenylyl sulfate => Sulfite. Thioredoxin + 3'-Phosphoadenylyl sulfate <=> Thioredoxin disulfide + Sulfite + Adenosine 3',5'-bisphosphate (R02021, EC 1.8.4.8). Catalysed by phosphoadenosine phosphosulfate reductase: cysH (RIN60_04775).
4. Sulfite <=> Hydrogen sulfide. Hydrogen sulfide + 3 NADP+ + 3 H2O <=> Sulfite + 3 NADPH + 3 H+ (R00858, EC 1.8.1.2). Catalysed by sulfite reductase (NADPH) flavoprotein alpha-component: cysJ (RIN60_04765); sulfite reductase (NADPH) hemoprotein beta-component: cysI (RIN60_04770).

[Cysteine biosynthesis, serine => cysteine (module M00021, complete in this genome)]
1. L-Serine => O-Acetyl-L-serine. L-Serine + Acetyl-CoA <=> O-Acetyl-L-serine + CoA (R00586, EC 2.3.1.30). Catalysed by serine O-acetyltransferase: cysE (RIN60_00905).
2. O-Acetyl-L-serine + Hydrogen sulfide => L-Cysteine. O-Acetyl-L-serine + Hydrogen sulfide <=> L-Cysteine + Acetate (R00897, EC 2.5.1.47). Catalysed by cysteine synthase: cysK (RIN60_06730), RIN60_17440.

[Further reactions]
  3'-Phosphoadenylyl sulfate => Adenylyl sulfate. 3'-Phosphoadenylyl sulfate + H2O <=> Adenylyl sulfate + Orthophosphate (R00508, EC 3.1.3.7). Catalysed by 3'(2'), 5'-bisphosphate nucleotidase: cysQ (RIN60_20290).
  O-Succinyl-L-homoserine + Hydrogen sulfide => Succinate + L-Homocysteine. O-Succinyl-L-homoserine + Hydrogen sulfide <=> L-Homocysteine + Succinate (R01288, EC 2.5.1.48). Catalysed by cystathionine gamma-synthase: metB (RIN60_22195).
  Dimethyl sulfoxide => Dimethyl sulfide. Dimethyl sulfide + Menaquinone + H2O <=> Dimethyl sulfoxide + Menaquinol (R09501, EC 1.8.5.3). Catalysed by anaerobic dimethyl sulfoxide reductase subunit A: dmsA (RIN60_15295); anaerobic dimethyl sulfoxide reductase subunit B: RIN60_10830, RIN60_15290; anaerobic dimethyl sulfoxide reductase subunit C: RIN60_15285.
  Thiosulfate => Sulfite. Thiosulfate + Cyanide ion <=> Sulfite + Thiocyanate (R01931, EC 2.8.1.1). Catalysed by thiosulfate/3-mercaptopyruvate sulfurtransferase: sseA (RIN60_06305); thiosulfate sulfurtransferase: glpE (RIN60_01675).
  L-Homoserine => O-Succinyl-L-homoserine. Succinyl-CoA + L-Homoserine <=> CoA + O-Succinyl-L-homoserine (R01777, EC 2.3.1.46). Catalysed by homoserine O-succinyltransferase/O-acetyltransferase: metA (RIN60_21295).
  Taurine => Sulfite. Taurine + 2-Oxoglutarate + Oxygen <=> Sulfite + Aminoacetaldehyde + Succinate + CO2 (R05320, EC 1.14.11.17). Catalysed by taurine dioxygenase: tauD (RIN60_17865).
  Alkanesulfonate => Sulfite. Alkanesulfonate + Reduced FMN + Oxygen <=> Aldehyde + FMN + Sulfite + H2O (R07210, EC 1.14.14.5). Catalysed by FMN reductase: ssuE (RIN60_15120); alkanesulfonate monooxygenase: ssuD (RIN60_13285).
  Methanesulfonic acid => Sulfite. Methanesulfonic acid + Reduced FMN + Oxygen <=> FMN + Sulfite + H2O + Formaldehyde (R10206, EC 1.14.14.34, 1.14.14.5). Catalysed by FMN reductase: ssuE; alkanesulfonate monooxygenase: ssuD.

[Other genes on the map]
  RIN60_06665: sulfate ABC transporter substrate-binding protein [K02048]
  sbp (RIN60_00670): sulfate/thiosulfate ABC transporter substrate-binding protein Sbp [K23163]
  cysT (RIN60_06670): sulfate/thiosulfate ABC transporter permease CysT [K02046]
  cysW (RIN60_06675): sulfate/thiosulfate ABC transporter permease CysW [K02047]
  cysA (RIN60_06680): sulfate/thiosulfate ABC transporter ATP-binding protein CysA [K02045; EC 7.3.2.3]
  tauA (RIN60_17880): taurine ABC transporter substrate-binding protein [K15551]
  tauC (RIN60_17870): taurine ABC transporter permease TauC [K15552]
  tauB (RIN60_17875): taurine ABC transporter ATP-binding subunit [K10831; EC 7.6.2.7]
  RIN60_14165: ABC transporter substrate-binding protein [K15553]
  RIN60_14160: ABC transporter permease [K15554]
  RIN60_14155: ABC transporter ATP-binding protein [K15555; EC 7.6.2.14]

[Modules complete in this genome]
  Cysteine biosynthesis, serine => cysteine (M00021)
  Assimilatory sulfate reduction, sulfate => H2S (M00176)
